Organism: Beta vulgaris
Source: MapMan bin assignment (PLAZA 5.0)

Genes assigned to this bin (2):
- EL10Ac4g07600
- EL10Ac4g07599

MapMan bin: RNA processing > RNA 3'-end processing > mRNA polyadenylation > Cleavage and Polyadenylation Specificity Factor (CPSF) complex > phosphatase component Ssu72
Identifier: 16.3.1.2.10
Parent bin: RNA processing > RNA 3'-end processing > mRNA polyadenylation > Cleavage and Polyadenylation Specificity Factor (CPSF) complex
